Erythropoietin activates Phosphoinositide-3-kinase (PI3K)

Organism: Danio rerio
Source: Reactome R-DRE-9027276; GO: positive regulation of phosphatidylinositol 3-kinase/protein kinase B signal transduction (GO:0051897)

Inferred computationally, by protein orthology, from the curated human pathway; names of forms and residue numbers follow that pathway's proteins.

PMID: 25887776, 15149544, 12506011

Part of: Signaling by Erythropoietin

Steps in order:

Step 1: EPO:phospho-EPOR:phospho-JAK2:LYN:IRS2 phosphorylates IRS2
Inputs: EPO:p-8Y-EPOR:p-12Y-JAK2:LYN:IRS2 [plasma membrane] + ATP [cytosol]
Outputs: EPO:p-8Y-EPOR:p-12Y-JAK2:LYN:p-Y-IRS2 [plasma membrane] + ADP [cytosol]
Enzyme or catalyst: EPO:p-8Y-EPOR:p-12Y-JAK2:LYN:IRS2 [plasma membrane], protein tyrosine kinase activity (EC 2.7.10.2)
Where:
  EPO:p-8Y-EPOR:p-12Y-JAK2:LYN:IRS2 = complex of p-8Y-EPOR:p-12Y-JAK2:LYN:IRS2, EPO (epoa)
  p-8Y-EPOR:p-12Y-JAK2:LYN:IRS2 = complex of 2 irs2b, 2 Ghost homologue of LYN, 2 phospho-epor(25-508) {O4'-phospho-L-tyrosine at 368, O4'-phospho-L-tyrosine at 426, O4'-phospho-L-tyrosine at 454, O4'-phospho-L-tyrosine at 456, O4'-phospho-L-tyrosine at 468, O4'-phospho-L-tyrosine at 485, O4'-phospho-L-tyrosine at 489, O4'-phospho-L-tyrosine at 504}, 2 p-12Y-JAK2 (jak2b)
  p-12Y-JAK2 (jak2b): with O4'-phospho-L-tyrosine at 868, O4'-phospho-L-tyrosine at 966, O4'-phospho-L-tyrosine at 972, O4'-phospho-L-tyrosine at 1008, O4'-phospho-L-tyrosine at 813, O4'-phospho-L-tyrosine at 119, O4'-phospho-L-tyrosine at 221, O4'-phospho-L-tyrosine at 372, O4'-phospho-L-tyrosine at 373, O4'-phospho-L-tyrosine at 570, O4'-phospho-L-tyrosine at 637, O4'-phospho-L-tyrosine at 1007
  EPO:p-8Y-EPOR:p-12Y-JAK2:LYN:p-Y-IRS2 = complex of EPO (epoa), p-8Y-EPOR:p-12Y-JAK2:LYN:p-Y-IRS2
  p-8Y-EPOR:p-12Y-JAK2:LYN:p-Y-IRS2 = complex of 2 Ghost homologue of LYN, 2 phospho-irs2b, 2 phospho-epor(25-508) {O4'-phospho-L-tyrosine at 368, O4'-phospho-L-tyrosine at 426, O4'-phospho-L-tyrosine at 454, O4'-phospho-L-tyrosine at 456, O4'-phospho-L-tyrosine at 468, O4'-phospho-L-tyrosine at 485, O4'-phospho-L-tyrosine at 489, O4'-phospho-L-tyrosine at 504}, 2 p-12Y-JAK2 (jak2b)
  phospho-irs2b: with O4'-phospho-L-tyrosine
PMID: 9334184, 12506011
Next: step 2

Step 2: EPO:phospho-EPOR:phospho-JAK2:LYN:phospho-IRS2 binds PI3K
Inputs: PI3K alpha, gamma [cytosol] + EPO:p-8Y-EPOR:p-12Y-JAK2:LYN:p-Y-IRS2 [plasma membrane]
Outputs: EPO:p-8Y-EPOR:p-12Y-JAK2:LYN:p-Y-IRS2:PI3K [plasma membrane]
Where:
  PI3K alpha, gamma = any of PIK3CA:PIK3R1, PIK3CB:PIK3R1, PIK3CD:PIK3R1
  PIK3CA:PIK3R1 = complex of PIK3R1, PIK3CA
  PIK3CB:PIK3R1 = complex of PIK3CB, PIK3R1
  PIK3CD:PIK3R1 = complex of PIK3R1, PIK3CD
  EPO:p-8Y-EPOR:p-12Y-JAK2:LYN:p-Y-IRS2:PI3K = complex of PI3K alpha, gamma, EPO:p-8Y-EPOR:p-12Y-JAK2:LYN:p-Y-IRS2
PMID: 11598010, 12506011
Next: step 3

Step 3: EPOR-associated PI3K phosphorylates PIP2 to PIP3
Inputs: PIP2 [plasma membrane] + ATP [cytosol]
Outputs: PIP3 [plasma membrane] + ADP [cytosol]
Enzyme or catalyst: PI3K bound to EPOR [plasma membrane], 1-phosphatidylinositol-4,5-bisphosphate 3-kinase activity (active unit: PI3K alpha, gamma) (EC 2.7.1.153)
Where:
  PIP2 = 1-phosphatidyl-1D-myo-inositol 4,5-bisphosphate(5-)
  PIP3 = 1-phosphatidyl-1D-myo-inositol 3,4,5-trisphosphate(7-)
  PI3K bound to EPOR = any of EPO:p-8Y-EPOR:p-12Y-JAK2:LYN:IRS2:p-Y-GAB1:PI3K, EPO:p-8Y-EPOR:p-12Y-JAK2:LYN:p-Y-IRS2:PI3K, EPO:p-8Y-EPOR:p-12Y-JAK2:LYN:IRS2:PI3K
  EPO:p-8Y-EPOR:p-12Y-JAK2:LYN:IRS2:p-Y-GAB1:PI3K = complex of EPO:p-8Y-EPOR:p-12Y-JAK2:LYN:IRS2:p-Y-GAB1, PI3K alpha, gamma
  EPO:p-8Y-EPOR:p-12Y-JAK2:LYN:IRS2:p-Y-GAB1 = complex of EPO:p-8Y-EPOR:p-12Y-JAK2:LYN:IRS2, Ghost homologue of p-Y-GAB1
  EPO:p-8Y-EPOR:p-12Y-JAK2:LYN:IRS2:PI3K = complex of EPO:p-8Y-EPOR:p-12Y-JAK2:LYN:IRS2, PI3K alpha, gamma
PMID: 11598010, 15149544, 12506011

Genes (8): epoa, epor, irs2b, jak2b, pik3ca, pik3cb, pik3cd, pik3r1